One subsystem of Gut microbiome atlas model msp_0778, a genome-scale metabolic model of unclassified Faecalibacterium (metagenomic species pangenome msp_0778): 7 reactions.
The model file names no subsystems; reactions are grouped by the subsystem or pathway that their identifiers have in BiGG, VMH, KEGG or MetaCyc, so a group may be only a fragment of its pathway.

1. Glycerol:NAD+ oxidoreductase, EC 1.1.1.1, 1.1.1.2, 1.1.1.21, 1.1.1.72
   NADH + H+ + D-Glyceraldehyde => NAD + Glycerol  (cytosol)

2. ATP:glycerol 3-phosphotransferase, EC 2.7.1.30
   ATP + Glycerol => ADP + Glycerol-3-phosphate  (cytosol)

3. acyl-CoA:sn-glycerol-3-phosphate 1-O-acyltransferase, EC 2.3.1.15
   Glycerol-3-phosphate + Acyl-CoA => CoA + 1-Acyl-sn-glycerol 3-phosphate  (cytosol)

4. 1-acylglycerol-3-phosphate O-acyltransferase, EC 2.3.1.51
   1-Acyl-sn-glycerol 3-phosphate + Acyl-CoA => CoA + 1,2-diacyl-sn-glycerol 3-phosphate  (cytosol)

5. Glycerol:NADP+ oxidoreductase, EC 1.1.1.1, 1.1.1.2, 1.1.1.21, 1.1.1.72
   NADPH + H+ + D-Glyceraldehyde => NADP + Glycerol  (cytosol)

6. Glycerol-ester acylhydrolase, EC 3.1.1.23, 3.1.1.79
   H2O + Glyceride => Carboxylic acid + H+ + Glycerol  (cytosol)

7. ATP:1,2-diacylglycerol 3-phosphotransferase, EC 2.7.1.107
   ATP + 1,2-Diacyl-sn-glycerol => ADP + 1,2-diacyl-sn-glycerol 3-phosphate  (cytosol)

Subsystem: Glycerolipid metabolism